Pyrimidine biosynthesis in Pleionea HL-JVS1

Genome GCF_031198435.1 (Gammaproteobacteria); 9 of 10 orthologous groups present.

- PyrB, Asparta (COG0540; Hte carbamoyltransferase, catalytic subunit): Q9312_RS09540 (WP_309204385.1, 340 aa), Q9312_RS16840 (WP_309202020.1, 358 aa)
- PyrC, Dihydroorotase (COG0418; EC 3.5.2.3): Q9312_RS06840 (WP_309203841.1, 349 aa)
- PyrD, Dihydroorotate dehydrogenase (COG0167; EC 1.3.5.2): Q9312_RS05960 (WP_309203670.1, 343 aa)
- PyrE, Orotate phosphoribosyltransferase (COG0461; EC 2.4.2.10): Q9312_RS10840 (WP_309200863.1, 216 aa)
- PyrF, Orotidine-5'-phosphate decarboxylase (COG0284; EC 4.1.1.23): Q9312_RS18820 (WP_309202403.1, 238 aa)
- Adk, Adenylate kinase (COG0563; EC 2.7.4.3): Q9312_RS04495 (WP_309203382.1, 218 aa), Q9312_RS16400 (WP_309201947.1, 163 aa)
- PyrH, Uridylate kinase (COG0528; EC 2.7.4.22): Q9312_RS17230 (WP_309202097.1, 241 aa)
- Ndk, Nucleoside diphosphate kinase (COG0105; EC 2.7.4.6): Q9312_RS08080 (WP_309204084.1, 143 aa)
- PyrG, CTP synthase (UTP-ammonia lyase) (COG0504; EC 6.3.4.2): Q9312_RS06390 (WP_309203755.1, 542 aa)
Not found in this genome: AllB (COG0044)
